Organism: Citrus sinensis
Source: SweetorangeCyc enzyme list, placed on PMN pathways by enzyme name (computationally predicted pathway/genome database)

Steps:
1. α-amyrin + NADPH + dioxygen + H+ => uvaol + NADP+ + H2O (EC 1.14.13)
   enzyme: beta-amyrin 28-monooxygenase, encoded by ORANGE1.1G011873M.G, ORANGE1.1G036125M.G, ORANGE1.1G017149M.G, ORANGE1.1G011325M.G, ORANGE1.1G045001M.G, ORANGE1.1G013728M.G, ORANGE1.1G037867M.G
2. uvaol + NADPH + dioxygen + H+ => ursolic aldehyde + NADP+ + 2 H2O (EC 1.14.19)
   enzyme: beta-amyrin 28-monooxygenase, encoded by ORANGE1.1G011873M.G, ORANGE1.1G036125M.G, ORANGE1.1G017149M.G, ORANGE1.1G011325M.G, ORANGE1.1G045001M.G, ORANGE1.1G013728M.G, ORANGE1.1G037867M.G
3. ursolic aldehyde + NADPH + dioxygen + H+ => ursolate + NADP+ + H2O (EC 1.14.13)
   enzyme: beta-amyrin 28-monooxygenase, encoded by ORANGE1.1G011873M.G, ORANGE1.1G036125M.G, ORANGE1.1G017149M.G, ORANGE1.1G011325M.G, ORANGE1.1G045001M.G, ORANGE1.1G013728M.G, ORANGE1.1G037867M.G

Genes (7): ORANGE1.1G011873M.G, ORANGE1.1G036125M.G, ORANGE1.1G017149M.G, ORANGE1.1G011325M.G, ORANGE1.1G045001M.G, ORANGE1.1G013728M.G, ORANGE1.1G037867M.G

Pathway name: ursolate biosynthesis

Identifier: PWY-7068
Pathway class: Triterpenoid Biosynthesis
Linked pathways: α-amyrin -> α-amyrin biosynthesis
Evidence in the reference record: computational

Summary (from the reference record of this pathway):
Ursolate is a pentacyclic triterpenoic acid that occurs naturally in many plants. As many other triterpenoids ursolate (ursolic acid) has been reported to exhibit a variety of pharmacological effects such as antibacterial and cytotoxic activity [PMID 18835348], preventing and treatment of various cancers [PMID 22427843] [PMID 22549898], anti-human immunodeficiency virus (HIV) activities [PMID 19520182] and is considered as potential anti-Alzheimer's disease therapeutic [PMID 22430119]. The cyclization of 2,3-oxidosqualene to form α-amyrin in this pathway is catalyzed by a oxidosqualene cyclase (α-amyrin synthase) (see epoxysqualene biosynthesis). A microsomal cytochrome P450-dependent oxidase (CYP716A12) catalyzes a series of oxidation reactions at C-28 of the α-amyrin backbone which results in the formation of ursolate through the intermediates uvaol and probably ursolic aldehyde. The multifunctional α-amyrin 28-oxidase (CYP716A12) was not only able to carry out the three sequential oxidation steps from α-amyrin towards ursolate but was also found to catalyze the three-step-oxidation of both lupeol to form betulinate (acting as lupeol 28-oxidase, see betulinate biosynthesis) and β-amyrin to biosynthesize oleanolate (acting as β-amyrin 28-oxidase, see oleanolate biosynthesis) [PMID 22039103]. Besides the multifunctional Medicago lupeol 28-oxidase another cytochrome P450-dependent oxidase (CYP716A15) has been identified in Vitis vinifera through coexpression analysis and shown to catalyze the same series of oxidations on C-28 of the α-amyrin core structure to form ursolate [PMID 22039103]. Such multifunctional cytochrome P450's functionalizing substrate backbones with a series of oxidative steps have also been reported in the formation of another triterpenoid, i.e. glycyrrhetinate (see glycyrrhetinate biosynthesis) where β-amyrin 11-oxidase (CYP88D6) and 11-oxo-β-amyrin 30-oxidase (CYP72A154) have been shown to carry out a sequential two (on C-11) and three-step substrate oxidation (on C-30), respectively [PMID 18779566] [PMID 22128119].
